Organism: Phytopseudomonas flavescens. Proteins placed by automatic annotation (unreviewed entries).

Sub-pathway: CoA from (R)-pantothenate
Step 1 of 5: pantothenate kinase (EC 2.7.1.33). Genes: coaX (FHR27_003479, A0A7Z0BRF2)
  (R)-pantothenate + ATP = (R)-4'-phosphopantothenate + ADP + H(+) [RHEA:16373]
Step 3 of 5: phosphopantothenoylcysteine decarboxylase (EC 4.1.1.36); phosphopantothenate--cysteine ligase (CTP) (EC 6.3.2.5). Genes: coaBC (FHR27_004406, A0A7Y9XSU5)
  N-[(R)-4-phosphopantothenoyl]-L-cysteine + H(+) = (R)-4'-phosphopantetheine + CO2 [RHEA:16793]
  (R)-4'-phosphopantothenate + L-cysteine + CTP = N-[(R)-4-phosphopantothenoyl]-L-cysteine + CMP + diphosphate + H(+) [RHEA:19397]
Step 4 of 5: pantetheine-phosphate adenylyltransferase (EC 2.7.7.3). Genes: coaD (FHR27_003980, A0A7Y9XQ21)
  (R)-4'-phosphopantetheine + ATP + H(+) = 3'-dephospho-CoA + diphosphate [RHEA:19801]
Step 5 of 5: dephospho-CoA kinase (EC 2.7.1.24). Genes: coaE (FHR27_004984, A0A7Y9XUC4)
  3'-dephospho-CoA + ATP = ADP + CoA + H(+) [RHEA:18245]

Pathway: coenzyme A biosynthesis (cofactor biosynthesis) in Phytopseudomonas flavescens.
